Protein biosynthesis > ribosome biogenesis > large ribosomal subunit (LSU) > LSU processome > pre-60S ribosomal subunit nuclear export > ATP-dependent export factor (MDN1)
Lonicera japonica, MapMan bin assignment (PLAZA 5.0)

Identifier: 17.1.2.2.2.4
Parent bin: Protein biosynthesis > ribosome biogenesis > large ribosomal subunit (LSU) > LSU processome > pre-60S ribosomal subunit nuclear export

Genes assigned to this bin (1):
- Lj5C40G12
